Pathway: DNA replication - Amaranthus tricolor (tampala)
KEGG pathway atri03030
Organism: Amaranthus tricolor (tampala) (Eukaryotes > Plants > Eudicots > Amaranth family)
Derived from the reference map by orthology, which does not show that the pathway is active here.
Class: Genetic Information Processing > Replication and repair

A complex network of interacting proteins and enzymes is required for DNA replication. Generally, DNA replication follows a multistep enzymatic pathway. At the DNA replication fork, a DNA helicase (DnaB or MCM complex) precedes the DNA synthetic machinery and unwinds the duplex parental DNA in cooperation with the SSB or RPA. On the leading strand, replication occurs continuously in a 5 to 3 direction, whereas on the lagging strand, DNA replication occurs discontinuously by synthesis and joining of short Okazaki fragments. In prokaryotes, the leading strand replication apparatus consists of a DNA polymerase (pol III core), a sliding clamp (beta), and a clamp loader (gamma delta complex). The DNA primase (DnaG) is needed to form RNA primers. Normally, during replication of the lagging-strand DNA template, an RNA primer is removed either by an RNase H or by the 5 to 3 exonuclease activity of DNA pol I, and the DNA ligase joins the Okazaki fragments. In eukaryotes, three DNA polymerases (alpha, delta, and epsilon) have been identified. DNA primase forms a permanent complex with DNA polymerase alpha. PCNA and RFC function as a clamp and a clamp loader. FEN 1 and RNase H1 remove the RNA from the Okazaki fragments and DNA ligase I joins the DNA.

## Genes
  130798443: single-stranded DNA-binding protein, mitochondrial [K03111]
  130826144: DNA polymerase I B, chloroplastic/mitochondrial-like isoform X1 [K02335; EC 2.7.7.7]
  130827320: DNA polymerase I B, chloroplastic/mitochondrial-like [K02335; EC 2.7.7.7]
  130798387: replication protein A 70 kDa DNA-binding subunit B-like [K07466]
  130799807: replication protein A 70 kDa DNA-binding subunit A-like [K07466]
  130800393: replication protein A 70 kDa DNA-binding subunit B [K07466]
  130801256: replication protein A 70 kDa DNA-binding subunit A [K07466]
  130814727: replication protein A 70 kDa DNA-binding subunit A [K07466]
  130826791: proliferating cell nuclear antigen [K04802]
  130814045: proliferating cell nuclear antigen [K04802]
  130803530: proliferating cell nuclear antigen-like [K04802]
  130827942: DNA replication ATP-dependent helicase/nuclease JHS1 [K10742; EC 5.6.2.3, 3.1.-.-]
  130823138: flap endonuclease 1 [K04799; EC 3.1.-.-]
  130805877: DNA ligase 1 [K10747; EC 6.5.1.1, 6.5.1.6, 6.5.1.7]
  130823787: DNA polymerase alpha catalytic subunit isoform X1 [K02320; EC 2.7.7.7]
  130808865: uncharacterized protein LOC130808865 [K02321]
  130800851: uncharacterized protein LOC130800851 [K02684; EC 2.7.7.102]
  130808725: probable DNA primase large subunit [K02685]
  130828403: DNA polymerase delta catalytic subunit isoform X1 [K02327; EC 2.7.7.7]
  130825955: DNA polymerase delta small subunit isoform X1 [K02328]
  130817954: uncharacterized protein LOC130817954 isoform X1 [K03504]
  130797064: uncharacterized protein LOC130797064 [K03505]
  130817937: uncharacterized protein LOC130817937 [K03505]
  130812613: DNA polymerase epsilon catalytic subunit A-like [K02324; EC 2.7.7.7]
  130818744: DNA polymerase epsilon subunit B [K02325; EC 2.7.7.7]
  130827512: DNA polymerase II subunit B4 [K02326; EC 2.7.7.7]
  130824651: DNA replication licensing factor MCM2 isoform X1 [K02540; EC 5.6.2.3]
  130814498: DNA replication licensing factor MCM3 homolog 2 [K02541; EC 5.6.2.3]
  130824153: DNA replication licensing factor MCM4 [K02212; EC 5.6.2.3]
  130796734: DNA replication licensing factor MCM5 [K02209; EC 5.6.2.3]
  130827677: DNA replication licensing factor MCM6-like isoform X1 [K02542; EC 5.6.2.3]
  130813345: DNA replication licensing factor MCM6-like [K02542; EC 5.6.2.3]
  130800382: DNA replication licensing factor MCM7 [K02210; EC 5.6.2.3]
  130804656: replication protein A 32 kDa subunit A-like isoform X1 [K10739]
  130824486: replication protein A 32 kDa subunit A-like isoform X1 [K10739]
  130797819: replication protein A 32 kDa subunit A-like [K10739]
  130799182: replication protein A 14 kDa subunit B-like isoform X1 [K10740]
  130799184: replication protein A 14 kDa subunit B-like [K10740]
  130799480: replication protein A 14 kDa subunit B-like [K10740]
  130799481: replication protein A 14 kDa subunit B-like [K10740]
  130801091: replication protein A 14 kDa subunit B-like [K10740]
  130801671: replication protein A 14 kDa subunit B-like [K10740]
  130801672: replication protein A 14 kDa subunit B-like [K10740]
  130801673: replication protein A 14 kDa subunit B-like [K10740]
  130821387: replication factor C subunit 1 [K10754]
  130806884: replication factor C subunit 2 [K10755]
  130826174: replication factor C subunit 2 [K10755]
  130818724: replication factor C subunit 3 [K10756]
  130811078: replication factor C subunit 3 [K10756]
  130818978: ribonuclease H2 subunit A [K10743; EC 3.1.26.4]
  130804689: uncharacterized protein LOC130804689 [K10744]
  130801675: uncharacterized protein LOC130801675 [K10745]
